NAD(+) biosynthesis in Paenimyroides viscosum

Class: Cofactor biosynthesis. Proteins placed by automatic annotation (unreviewed entries).

Sub-pathway: quinolinate from L-kynurenine
Step 1 of 3: kynurenine 3-monooxygenase (EC 1.14.13.9). Genes: kmo (EG242_10005, A0A3P1AXY7)
  L-kynurenine + NADPH + O2 + H(+) = 3-hydroxy-L-kynurenine + NADP(+) + H2O [RHEA:20545]
Step 2 of 3: kynureninase (EC 3.7.1.3). Genes: kynU (EG242_09340, A0A3P1AYX2)
  3-hydroxy-L-kynurenine + H2O = 3-hydroxyanthranilate + L-alanine + H(+) [RHEA:25143]
  L-kynurenine + H2O = anthranilate + L-alanine + H(+) [RHEA:16813]
Step 3 of 3: 3-hydroxyanthranilate 3,4-dioxygenase (EC 1.13.11.6). Genes: nbaC (EG242_08385, A0A3P1B135)
  3-hydroxyanthranilate + O2 = (2Z,4Z)-2-amino-3-carboxymuconate 6-semialdehyde [RHEA:17953]

Sub-pathway: nicotinate D-ribonucleotide from quinolinate
Step 1 of 1: nicotinate-nucleotide diphosphorylase (carboxylating) (EC 2.4.2.19). Genes: nadC (EG242_08020, A0A3P1B2A0)
  nicotinate beta-D-ribonucleotide + CO2 + diphosphate = quinolinate + 5-phospho-alpha-D-ribose 1-diphosphate + 2 H(+) [RHEA:12733]

Sub-pathway: deamido-NAD(+) from nicotinate D-ribonucleotide
Step 1 of 1: nicotinate-nucleotide adenylyltransferase (EC 2.7.7.18). Genes: nadD (EG242_06325, A0A3P1B3H1)
  nicotinate beta-D-ribonucleotide + ATP + H(+) = deamido-NAD(+) + diphosphate [RHEA:22860]

Sub-pathway: NAD(+) from deamido-NAD(+) (ammonia route)
Step 1 of 1: NAD(+) synthase (EC 6.3.1.5). Genes: nadE (EG242_07410, A0A3P1B346)
  deamido-NAD(+) + NH4(+) + ATP = AMP + diphosphate + NAD(+) + H(+) [RHEA:21188]
